Organism: Candidatus Dojkabacteria bacterium, genome GCA_025999155.1 (Other_Bacteria); 11 of 21 orthologous groups of one pathway present.

- TufA, Translation elongation factor EF-Tu, a GTPase (COG0050): KatS3mg084_0429 (BDQ04911.1, 395 aa)
- Pth, Peptidyl-tRNA hydrolase (COG0193; EC 3.1.1.29): KatS3mg084_0475 (BDQ04957.1, 170 aa)
  an N-acyl-L-alpha-aminoacyl-tRNA + H2O = an N-acyl-L-amino acid + a tRNA + H(+)
- PrfA, Protein chain release factor RF1 (COG0216): KatS3mg084_0087 (BDQ04569.1, 354 aa)
- Efp, Translation elongation factor P (EF-P)/translation initiation factor 5A (eIF-5A) (COG0231): KatS3mg084_0237 (BDQ04719.1, 187 aa)
- Tsf, Translation elongation factor EF-Ts (COG0264): KatS3mg084_0261 (BDQ04743.1, 196 aa)
- InfC, Translation initiation factor IF-3 (COG0290): KatS3mg084_0540 (BDQ05022.1, 179 aa)
- InfA, Translation initiation factor IF-1 (COG0361): KatS3mg084_0452 (BDQ04934.1, 73 aa)
- FusA, Translation elongation factor EF-G, a GTPase (COG0480): KatS3mg084_0357 (BDQ04839.1, 707 aa)
- InfB, Translation initiation factor IF-2, a GTPase (COG0532): KatS3mg084_0385 (BDQ04867.1, 518 aa)
- GCD2, Translation initiation factor 2B subunit, eIF-2B alpha/beta/delta family (COG1184): KatS3mg084_0004 (BDQ04486.1, 310 aa)
- PrfB, Protein chain release factor PrfB (COG1186): KatS3mg084_0052 (BDQ04534.1, 362 aa)
Not found in this genome: SUI1 (COG0023), SUI2 (COG1093), eRF1 (COG1503), GCD7 (COG1601), TIF6 (COG1976), EFB1 (COG2092), SelB (COG3276), PrfC (COG4108), TEF1 (COG5256), GCD11 (COG5257)

Pathway or system: Translation factors.
